Malonyl-CoA biosynthesis in Acetobacter pomorum

Class: Lipid metabolism. Proteins placed by automatic annotation (unreviewed entries).

Sub-pathway: malonyl-CoA from acetyl-CoA
Step 1 of 1: biotin carboxylase (EC 6.3.4.14). Genes: accC (CSR02_12485, A0A2G4R9K9), accC (CSR02_02115, A0A2G4RER6)
  N(6)-biotinyl-L-lysyl-[protein] + hydrogencarbonate + ATP = N(6)-carboxybiotinyl-L-lysyl-[protein] + ADP + phosphate + H(+) [RHEA:13501]
Step 1 of 1: acetyl-CoA carboxytransferase (EC 2.1.3.15). Genes: accA (CSR02_07345, A0A2G4RD03), accD (CSR02_05580, A0A2G4RDA1)
  N(6)-carboxybiotinyl-L-lysyl-[protein] + acetyl-CoA = N(6)-biotinyl-L-lysyl-[protein] + malonyl-CoA [RHEA:54728]
